L-homocysteine biosynthesis in Trichlorobacter lovleyi SZ

Class: Amino-acid biosynthesis. Proteins placed by automatic annotation (unreviewed entries).

Sub-pathway: L-homocysteine from S-adenosyl-L-homocysteine
Step 1 of 1: adenosylhomocysteinase (EC 3.13.2.1). Genes: ahcY (Glov_0356, B3E1J2)
  S-adenosyl-L-homocysteine + H2O = L-homocysteine + adenosine [RHEA:21708]
